# Protein homeostasis > ubiquitin-proteasome system > ubiquitin-fold protein deconjugation > ubiquitin deconjugation > UBP deubiquitinase activities > deubiquitinase (UBP15-21)

Organism: Setaria viridis
Source: MapMan bin assignment (PLAZA 5.0)

Genes assigned to this bin (4):
LOC117844768 LOC117846626 LOC117852080 LOC117860788

Identifier: 19.2.3.1.1.6
Parent bin: Protein homeostasis > ubiquitin-proteasome system > ubiquitin-fold protein deconjugation > ubiquitin deconjugation > UBP deubiquitinase activities
